Organism: Plesiocystis pacifica SIR-1. Proteins placed by automatic annotation (unreviewed entries).

Sub-pathway: UDP from UMP (UMPK route)
Step 1 of 1: UMP kinase (EC 2.7.4.22). Genes: pyrH (PPSIR1_19494, A6GAJ8)
  UMP + ATP = UDP + ADP [RHEA:24400]

Sub-pathway: CTP from UDP
Step 2 of 2: CTP synthase (glutamine hydrolyzing) (EC 6.3.4.2). Genes: pyrG (PPSIR1_02411, A6G446)
  UTP + L-glutamine + ATP + H2O = CTP + L-glutamate + ADP + phosphate + 2 H(+) [RHEA:26426]
  L-glutamine + H2O = L-glutamate + NH4(+) [RHEA:15889]
  UTP + NH4(+) + ATP = CTP + ADP + phosphate + 2 H(+) [RHEA:16597]

Pathway: CTP biosynthesis via de novo pathway (pyrimidine metabolism) in Plesiocystis pacifica SIR-1.
